L-serine biosynthesis in Loktanella fryxellensis

Class: Amino-acid biosynthesis. Proteins placed by automatic annotation (unreviewed entries).

Sub-pathway: L-serine from 3-phospho-D-glycerate
Step 1 of 3: phosphoglycerate dehydrogenase (EC 1.1.1.95); 2-oxoglutarate reductase (EC 1.1.1.399). Genes: SAMN04488003_13217 (A0A1H8J473)
  (2R)-3-phosphoglycerate + NAD(+) = 3-phosphooxypyruvate + NADH + H(+) [RHEA:12641]
  (R)-2-hydroxyglutarate + NAD(+) = 2-oxoglutarate + NADH + H(+) [RHEA:49612]
Step 2 of 3: phosphoserine transaminase (EC 2.6.1.52). Genes: SAMN04488003_13218 (A0A1H8J2A1)
  O-phospho-L-serine + 2-oxoglutarate = 3-phosphooxypyruvate + L-glutamate [RHEA:14329]
Step 3 of 3: phosphoserine phosphatase (EC 3.1.3.3). Genes: SAMN04488003_11067 (A0A1H8EE38)
  O-phospho-D-serine + H2O = D-serine + phosphate [RHEA:24873]
  O-phospho-L-serine + H2O = L-serine + phosphate [RHEA:21208]
